D-alanine biosynthesis in Wenxinia saemankumensis

Class: Amino-acid biosynthesis. Proteins placed by automatic annotation (unreviewed entries).

Sub-pathway: D-alanine from L-alanine
Step 1 of 1: alanine racemase (EC 5.1.1.1). Genes: SAMN05444417_1280 (A0A1M6CN79)
  L-alanine = D-alanine [RHEA:20249]
